Hydrogen sulfide biosynthesis in Parageobacillus caldoxylosilyticus NBRC 107762

Class: Sulfur metabolism. Proteins placed by automatic annotation (unreviewed entries).

Sub-pathway: sulfite from sulfate
Step 1 of 3: sulfate adenylyltransferase (EC 2.7.7.4). Genes: sat (GCA01S_053_00290, A0A023DI30)
  sulfate + ATP + H(+) = adenosine 5'-phosphosulfate + diphosphate [RHEA:18133]
Step 2 of 3: adenylyl-sulfate kinase (EC 2.7.1.25). Genes: cysC (GCA01S_053_00300, A0A023DI51)
  adenosine 5'-phosphosulfate + ATP = 3'-phosphoadenylyl sulfate + ADP + H(+) [RHEA:24152]
